L-histidine degradation into L-glutamate in Opisthorchis viverrini

Class: Amino-acid degradation. Proteins placed by automatic annotation (unreviewed entries).

Sub-pathway: N-formimidoyl-L-glutamate from L-histidine
Step 1 of 3: histidine ammonia-lyase (EC 4.3.1.3). Genes: T265_03344 (A0A075AHN4)
  L-histidine = trans-urocanate + NH4(+) [RHEA:21232]
Step 2 of 3: urocanate hydratase (EC 4.2.1.49). Genes: T265_01273 (A0A074ZZC7)
  4-imidazolone-5-propanoate = trans-urocanate + H2O [RHEA:13101]
Step 3 of 3: imidazolonepropionase (EC 3.5.2.7). Genes: T265_13226 (A0A075AHN5)
  4-imidazolone-5-propanoate + H2O = N-formimidoyl-L-glutamate [RHEA:23660]

Not placed at a step:
Other members. Genes: X801_01014 (A0A1S8X8S9)
